Peptidoglycan biosynthesis in Corynebacterium pseudokroppenstedtii
Subsystem of 2804917.10 (emmamglass/ProbioticsAndWomensHealth), a genome-scale metabolic model of Corynebacterium pseudokroppenstedtii. It holds 6 reactions and 11 genes.
The model file names no subsystems; reactions are grouped by the subsystem or pathway that their identifiers have in BiGG, VMH, KEGG or MetaCyc, so a group may be only a fragment of its pathway.
The model names genes by KEGG entries, such as hmo:HM1_1592. These are probably homologs, not this organism's own genes.

1. Udp-N-Acetylmuramoyl-L-Alanyl-D-Glutamyl-L-Lysine:Alanyl-D-Alanine Ligase (Adp-Forming) (rxn03140_c), EC 6.3.2.10
   UDP-N-acetylmuramoyl-L-alanyl-D-glutamyl-L-lysine + ATP + Ala-Ala ⇌ UDP-N-acetylmuramoyl-L-alanyl-D-glutamyl-L-lysyl-D-alanyl-D-alanine + ADP + Phosphate + H+  (cytosol)
   Genes: hmo:HM1_1592 or halk:CUU95_12670 or ckp:ckrop_0743 or slac:SKTS_14590

2. Undecaprenyl-diphosphate phosphohydrolase (rxn03901_c), EC 3.6.1.27
   Bactoprenyl diphosphate + H2O → Phosphate + 2 H+ + Undecaprenylphosphate  (cytosol)
   Genes: brf:E4M01_05020 or psed:DM292_00360 or leo:AMK43_09995 or ckp:ckrop_0921

3. Udpmurac(Oyl-L-Ala-D-Gamma-Glu-L-Lys-D-Ala-D-Ala):Undecaprenyl-Phosphate Phospho-N-Acetylmuramoyl-Pentapeptide-Transferase (rxn03903_c), EC 2.7.8.13
   UDPMurAc(oyl-L-Ala-D-gamma-Glu-L-Lys-D-Ala-D-Ala) + Undecaprenylphosphate ⇌ MurAc(oyl-L-Ala-D-gamma-Glu-L-Lys-D-Ala-D-Ala)-diphospho- undecaprenol + UMP  (cytosol)
   Genes: ckp:ckrop_0744

4. Udp-N-Acetylmuramoyl-L-Alanyl-Gamma-D-Glutamyl-Meso-2,6-Diaminopimeloyl-D-Alanyl-D-Alanine:Undecaprenyl-Phosphate Phospho-N-Acetylmuramoyl-Pentapeptide-Transferase (rxn03904_c), EC 2.7.8.13
   Undecaprenylphosphate + UDP-N-acetylmuramoyl-L-alanyl-D-glutamyl-6-carboxy-L-lysyl-D-alanyl- D-alanine ⇌ Undecaprenyl-diphospho-N-acetylmuramoyl-L-alanyl-D-glutamyl-meso-2-6-diaminopimeloyl-D-alanyl-D-alanine + UMP  (cytosol)
   Genes: ckp:ckrop_0744

5. Udp-N-Acetyl-D-Glucosamine:Undecaprenyl-Diphospho-N-Acetylmuramoyl-L-Alanyl-Gamma-D-Glutamyl-Meso-2,6-Diaminopimeloyl-D-Alanyl-D-Alanine 4-Beta-N-Acetylglucosaminlytransferase (rxn03408_c), EC 2.4.1.227
   Undecaprenyl-diphospho-N-acetylmuramoyl-L-alanyl-D-glutamyl-meso-2-6-diaminopimeloyl-D-alanyl-D-alanine + UDP-N-acetylglucosamine ⇌ Undecaprenyl-diphospho-N-acetylmuramoyl--N-acetylglucosamine-L-ala-D-glu-meso-2-6-diaminopimeloyl-D-ala-D-ala + UDP  (cytosol)
   Genes: ckp:ckrop_0747 or lxy:O159_16300

6. Udp-N-Acetyl-D-Glucosamine:N-Acetyl-Alpha-D-Muramyl(Oyl-L-Ala-Gamma-D-Glu-L-Lys-D-Ala-D-Ala)-Diphosphoundecaprenol 4-Beta-N-Acetylglucosaminlytransferase (rxn03933_c), EC 2.4.1.227
   UDP-N-acetylglucosamine + MurAc(oyl-L-Ala-D-gamma-Glu-L-Lys-D-Ala-D-Ala)-diphospho- undecaprenol ⇌ Undecaprenyl-diphospho-N-acetylmuramoyl-(N-acetylglucosamine)-L-alanyl-gamma-D-glutamyl-L-lysyl-D-alanyl-D-alanine + UDP  (cytosol)
   Genes: ckp:ckrop_0747 or lxy:O159_16300

Genes: hmo:HM1_1592, halk:CUU95_12670, ckp:ckrop_0743, slac:SKTS_14590, ckp:ckrop_0744, ckp:ckrop_0747, lxy:O159_16300, brf:E4M01_05020, psed:DM292_00360, leo:AMK43_09995, ckp:ckrop_0921